TRNA-queuosine biosynthesis in Photobacterium aquae

Class: tRNA modification. Proteins placed by automatic annotation (unreviewed entries).

Member: preQ1 synthase (EC 1.7.1.13). Genes: queF (ABT56_22020, A0A0J1GPD6)
  7-aminomethyl-7-carbaguanine + 2 NADP(+) = 7-cyano-7-carbaguanine + 2 NADPH + 3 H(+) [RHEA:13409]
Member: tRNA-guanosine(34) preQ1 transglycosylase (EC 2.4.2.29). Genes: tgt (ABT56_10815, A0A0J1H2H9)
  7-aminomethyl-7-carbaguanine + guanosine(34) in tRNA = 7-aminomethyl-7-carbaguanosine(34) in tRNA + guanine [RHEA:24104]
Member: S-adenosylmethionine:tRNA ribosyltransferase-isomerase (EC 2.4.99.17). Genes: queA (ABT56_10820, A0A0J1H2P2)
  7-aminomethyl-7-carbaguanosine(34) in tRNA + S-adenosyl-L-methionine = epoxyqueuosine(34) in tRNA + adenine + L-methionine + 2 H(+) [RHEA:32155]
Member: epoxyqueuosine reductase (EC 1.17.99.6). Genes: queG (ABT56_22935, A0A0J1GIY9)
  epoxyqueuosine(34) in tRNA + AH2 = queuosine(34) in tRNA + A + H2O [RHEA:32159]
